Mucin type O-glycan biosynthesis - Varroa destructor (honeybee mite)
KEGG pathway vde00512
Organism: Varroa destructor (honeybee mite) (Eukaryotes > Animals > other Arthropods > Chelicerates)
Projected from a reference pathway through KEGG orthologs, so not all of it need apply to this organism.
Class: Metabolism > Glycan biosynthesis and metabolism

O-glycans are a class of glycans that modify serine or threonine residues of proteins. Biosynthesis of O-glycans starts from the transfer of N-acetylgalactosamine (GalNAc) to serine or threonine. The first GalNAc may be extended with sugars including galactose, N-acetylglucosamine, fucose, or sialic acid, but not mannose, glucose, or xylose. Depending on the sugars added, there are four common O-glycan core structures, cores 1 through 4, and an additional four, cores 5 though 8. Mucins are highly O-glycosylated glycoproteins ubiquitous in mucous secretions on cell surfaces and in body fluids. Mucin O-glycans can be branched, and many sugars or groups of sugars are antigenic. Important modifications of mucin O-glycans include O-acetylation of sialic acid and O-sulfation of galactose and N-acetylglucosamine.

## Reactions
* [Protein]-L-serine + UDP-N-acetyl-D-galactosamine => Tn antigen. UDP-N-acetyl-D-galactosamine + [Protein]-L-serine <=> UDP + Tn antigen (R05907, EC 2.4.1.41). Catalysed by polypeptide N-acetylgalactosaminyltransferase: Pgant2 (111243263), 111251380, 111252080, Pgant7 (111245878), 111253785, 111246693, 111248565, Pgant5 (111249508).
* Tn antigen => Thomsen-Friedenreich antigen. UDP-D-galactose + Tn antigen <=> UDP + Thomsen-Friedenreich antigen (R05908, EC 2.4.1.122). Catalysed by glycoprotein-N-acetylgalactosamine 3-beta-galactosyltransferase: 111255136, 111247580, 111248263, 111248546.
